Target: Prdm12
Organism: Rattus norvegicus (translated from human by orthology)
Evidence: text mining, prediction, high-throughput screens or automatic expansion of pathway diagrams; not curated as such by hand
Identifier: D3ZEJ0

Text-mined or predicted regulation:
1. Transcription factors without a cited paper, each regulates transcription of Prdm12: A0A8I5ZMQ8, A6IHU9, Egr1, Esr1, Ets1, Fos, Foxa1, Gata3, Tfap2c [PAZAR, DoRothEA confidence D]; A0A8I6AEB9, Mbd2, Mbd3, Srebf2 [ReMap, DoRothEA confidence D]; Suz12 [ENCODE-proximal]; Zfp263 [HOCOMOCO, PAZAR, DoRothEA confidence C]